Cell wall organisation > hemicellulose > arabinogalactan > modification
Trochodendron aralioides, MapMan bin assignment (PLAZA 5.0)

Identifier: 21.2.5.2
Parent bin: Cell wall organisation > hemicellulose > arabinogalactan
Child terms with annotated genes: Cell wall organisation > hemicellulose > arabinogalactan > modification > beta-1,3-galactosidase (GH43) (2)

Cell wall organisation > hemicellulose > arabinogalactan > modification > beta-1,3-galactosidase (GH43) (2):
TAR381G1581, TAR625G1105
